L-alanine degradation via dehydrogenase pathway in Algoriphagus halophilus

Class: Amino-acid degradation. Proteins placed by automatic annotation (unreviewed entries).

Sub-pathway: NH(3) and pyruvate from L-alanine
Step 1 of 1: alanine dehydrogenase (EC 1.4.1.1). Genes: SAMN05444394_1066 (A0A1N6DKU9)
  L-alanine + NAD(+) + H2O = pyruvate + NH4(+) + NADH + H(+) [RHEA:18405]
